Organism: Zunongwangia profunda SM-A87. Proteins placed by automatic annotation (unreviewed entries).

Sub-pathway: UMP from uridine
Step 1 of 1: uridine/cytidine kinase (EC 2.7.1.48). Genes: ZPR_1472 (D5BKC8)
  cytidine + ATP = CMP + ADP + H(+) [RHEA:24674]
  uridine + ATP = UMP + ADP + H(+) [RHEA:16825]

Pathway: UMP biosynthesis via salvage pathway (pyrimidine metabolism) in Zunongwangia profunda SM-A87.
